Organism: Kocuria subflava. Proteins placed by automatic annotation (unreviewed entries).

Sub-pathway: ppGpp from GTP
Step 1 of 2: GTP diphosphokinase (EC 2.7.6.5). Genes: GTW58_01765 (A0A846TS86)
  GTP + ATP = guanosine 3'-diphosphate 5'-triphosphate + AMP [RHEA:22088]

Pathway: ppGpp biosynthesis (purine metabolism) in Kocuria subflava.
